Glyoxylate and dicarboxylate metabolism - Shewanella cyperi
KEGG pathway scyp00630
Organism: Shewanella cyperi (Prokaryotes > Bacteria > other Gammaproteobacteria > Shewanella)
Derived from the reference map by orthology, which does not show that the pathway is active here.
Only part of this genome's gene assignments is listed here.
Class: Metabolism > Carbohydrate metabolism

## Glyoxylate cycle (module M00012, complete in this genome)
1. Acetyl-CoA + Oxaloacetate <=> Citrate. Citrate + CoA <=> Acetyl-CoA + H2O + Oxaloacetate (R00351, EC 2.3.3.5). Catalysed by 2-methylcitrate synthase: prpC (JYB88_16735).
2. Citrate <=> cis-Aconitate. Citrate <=> cis-Aconitate + H2O (R01325, EC 4.2.1.3). Catalysed by aconitate hydratase 2 / 2-methylisocitrate dehydratase: acnB (JYB88_16330).
3. cis-Aconitate <=> Isocitrate. Isocitrate <=> cis-Aconitate + H2O (R01900, EC 4.2.1.3). Catalysed by aconitate hydratase 2 / 2-methylisocitrate dehydratase: acnB.
4. Isocitrate => Glyoxylate. Isocitrate <=> Succinate + Glyoxylate (R00479, EC 4.1.3.1). Catalysed by isocitrate/methylisocitrate lyase: aceA (JYB88_12300).
5. Acetyl-CoA + Glyoxylate => (S)-Malate. Reaction R00472 or R00473 then R10612.
6. (S)-Malate <=> Oxaloacetate. (S)-Malate + NAD+ <=> Oxaloacetate + NADH + H+ (R00342, EC 1.1.1.37). Catalysed by malate dehydrogenase: mdh (JYB88_14595).

## Further reactions
* Acetyl-CoA => Acetoacetyl-CoA. 2 Acetyl-CoA <=> CoA + Acetoacetyl-CoA (R00238, EC 2.3.1.9). Catalysed by acetyl-CoA C-acetyltransferase: JYB88_05705.
* Acetoacetyl-CoA => (R)-3-Hydroxybutanoyl-CoA. (R)-3-Hydroxybutanoyl-CoA + NADP+ <=> Acetoacetyl-CoA + NADPH + H+ (R01977, EC 1.1.1.36). Catalysed by acetoacetyl-CoA reductase: phbB (JYB88_02755).
* 2-Phosphoglycolate => Glycolate. 2-Phosphoglycolate + H2O <=> Glycolate + Orthophosphate (R01334, EC 3.1.3.18). Catalysed by phosphoglycolate phosphatase: JYB88_07610.
* Hydroxypyruvate => D-Glycerate. D-Glycerate + NAD+ <=> Hydroxypyruvate + NADH + H+ (R01388, EC 1.1.1.29). Catalysed by glycerate dehydrogenase: JYB88_03280.
* Glycine => Ammonia. Glycine + Tetrahydrofolate + NAD+ <=> 5,10-Methylenetetrahydrofolate + Ammonia + CO2 + NADH + H+ (R01221, EC 1.4.1.27). Catalysed by glycine cleavage system P protein (glycine dehydrogenase): gcvP (JYB88_03490); dihydrolipoyl dehydrogenase: lpdA (JYB88_16355); glycine cleavage system T protein (aminomethyltransferase): gcvT (JYB88_03480); glycine cleavage system H protein: gcvH (JYB88_03485).
* Glycolate <=> Glyoxylate. Glycolate + NAD+ <=> Glyoxylate + NADH + H+ (R00717, EC 1.1.1.29). Catalysed by glycerate dehydrogenase: JYB88_03280.
* L-Glutamate => L-Glutamine. ATP + L-Glutamate + Ammonia <=> ADP + Orthophosphate + L-Glutamine (R00253, EC 6.3.1.2). Catalysed by glutamine synthetase: JYB88_03405, glnA (JYB88_17245).
* D-Glycerate => 2-Phospho-D-glycerate. D-Glycerate + ATP <=> 2-Phospho-D-glycerate + ADP (R08572, EC 2.7.1.165). Catalysed by glycerate 2-kinase: JYB88_06135.
* Acetate => Acetyl-CoA. ATP + Acetate + CoA <=> AMP + Diphosphate + Acetyl-CoA (R00235, EC 6.2.1.1). Catalysed by acetyl-CoA synthetase: acs (JYB88_10190).
* 4-Hydroxy-2-oxoglutarate <=> Pyruvate + Glyoxylate (R00470, EC 4.1.3.42). Catalysed by 2-dehydro-3-deoxyphosphogluconate aldolase / (4S)-4-hydroxy-2-oxoglutarate aldolase: JYB88_08610.
* N-Formylderivatives => Formate. 10-Formyltetrahydrofolate + H2O <=> Formate + Tetrahydrofolate (R00944, EC 3.5.1.10). Catalysed by formyltetrahydrofolate deformylase: purU (JYB88_05335).

## Modules complete in this genome
* Glyoxylate cycle (M00012)
* Glycine cleavage system (M00621)
